L-methionine biosynthesis II (plants)

Organism: Zostera marina
Source: ZmarinaCyc enzyme list, placed on PMN pathways by enzyme name (computationally predicted pathway/genome database)

Reaction steps:
1. L-homoserine + ATP => H+ + O-phospho-L-homoserine + ADP (EC 2.7.1.39; HOMOSERKIN-RXN)
   enzyme: homoserine kinase, encoded by Zosma05g04900
2. L-cysteine + O-phospho-L-homoserine => L-cystathionine + phosphate (EC 2.5.1.48; CYSPH-RXN)
   no enzyme is linked to this step in the database
3. L-cystathionine => 2-aminoprop-2-enoate + L-homocysteine (EC 4.4.1.8; RXN-15131)
   no enzyme is linked to this step in the database
4. 2-aminoprop-2-enoate => 2-iminopropanoate (RXN-15124; spontaneous)
5. 2-iminopropanoate + H2O => pyruvate + ammonium (EC 3.5.99.10; RXN-15127; spontaneous)
   enzyme: 2-iminopropanoate deaminase, encoded by Zosma06g18530
6. 5-methyltetrahydropteroyl tri-L-glutamate + L-homocysteine => tetrahydropteroyl tri-L-glutamate + L-methionine (EC 2.1.1.14; HOMOCYSMET-RXN)
   enzyme: cobalamin-independent homocysteine transmethylase, encoded by Zosma05g33040, Zosma06g29760
   enzyme: methionine synthase, encoded by Zosma07g00690, Zosma07g00700
   follows step 3

Genes (6): Zosma05g04900, Zosma06g18530, Zosma05g33040, Zosma06g29760, Zosma07g00690, Zosma07g00700

Identifier: PWY-702
Synonyms: L-methionine biosynthesis via O-phospho-homoserine
Pathway class: L-methionine De Novo Biosynthesis
Part of: superpathway of L-lysine, L-threonine and L-methionine biosynthesis II
Evidence in the reference record: computational

Summary (from the reference record of this pathway):
Methionine biosynthesis in plants differs from that in microorganisms. O-phospho-homoserine, instead of O-succinyl-homoserine, is the intermediate converting homoserine to cystathionine. Plants can utilize 5-methyltetrahydropteroyltriglutamate, S-methylmethionine, and S-adenosylmethionine as methyl donors in converting homocysteine to methionine.
